Srebf1
Organism: Rattus norvegicus (translated from human by orthology)
Evidence: text mining, prediction, high-throughput screens or automatic expansion of pathway diagrams; not curated as such by hand
Identifier: P56720
Protein name: Sterol regulatory element-binding protein 1

Text-mined or predicted regulation:
Ppard represses transcription of Srebf1 [GEREDB; PMID 15793256, 18627005]
A0A0G2JSI8 induces transcription of Srebf1 [TFactS, DoRothEA confidence D; PMID 16541421]
Nr4a1 (Nuclear receptor subfamily 4 group A member 1) represses transcription of Srebf1 [GEREDB; PMID 18086558]
Zbtb7a induces transcription of Srebf1 [GEREDB, ReMap, DoRothEA confidence D; PMID 18682402]
Transcription factors without a cited paper, each regulates transcription of Srebf1: A0A0A0MY02, A0A0G2K331, A0A8I5ZJF5, A0A8I5ZW83, A0A8I5ZY95, A0A8I6AE94, A0A8I6AMA1, A0A8I6GBK7, A6HRJ3, A6I0N3, A6JMJ5, A6K2T4, A6K4S7, Atf4, Atf7, Cebpd, Creb1, Crem, Cux1, E2f4, E2f6, Ebf1, Etv4, Foxp2, Hbp1, Irf1, Irf2, Jund, Kdm5b, Klf1, Maf, Max, Maz, Mbd1, Mbd3, Mnt, Mxi1, Myc, Mynn, Neurod1, Nfe2l2, Nfkb1, Nr2c2, Nr2f1, Nr2f2, Nr2f6, Nrf1, Six5, Smad1, Smad4, Smad5, Snai2, Sox9, Tbp, Tcf12, Twist1, Usf2, Yy1, Zc3h8, Zeb1, Zfp1007l1, Zfp273l-ps1, Zfp658, Zhx2, Zkscan1 [ReMap, DoRothEA confidence D]; A0A8I5ZMQ8, Fos, Foxa1, Mitf [PAZAR, DoRothEA confidence D]; A6HTZ6 [JASPAR, ReMap, DoRothEA confidence C]; A6KC47, Ets1, Prdm14 [PAZAR, ReMap, DoRothEA confidence B]; Atf3, Klf5, Klf6, Tfap2a [HOCOMOCO, ReMap, DoRothEA confidence C]; Tfap2c [HOCOMOCO, PAZAR, DoRothEA confidence C]
Phosphorylation at Ser73 by Gsk3b [Sparser; PMID 26589965]